# Hedgehog signaling pathway - Crocodylus porosus (Australian saltwater crocodile)
KEGG pathway cpoo04340
Organism: Crocodylus porosus (Australian saltwater crocodile) (Eukaryotes > Animals > Reptiles > Crocodylia)
Derived from the reference map by orthology, which does not show that the pathway is active here.
Class: Environmental Information Processing > Signal transduction

Interactions and regulation (reference wiring, genes placed by orthology)
Key: -> activation, -| inhibition, => induced expression, =| repressed expression, --- binding, -+- dissociation, ..> indirect effect, -/- lost interaction, ... state change.
PTCH1/PTCH2 -| SMO
GPR161 -> 3',5'-Cyclic AMP
3',5'-Cyclic AMP -> PRKACB
PRKACB --- CSNK1A1 group (CSNK1A1, CSNK1G1, CSNK1G2, 109324504 [CSNK1D], 109316671 [CSNK1E]); GSK3B
PRKACB -> GLI1/GLI2/GLI3 (phosphorylation)
GLI1/GLI2/GLI3 --- SUFU; KIF7
SHH --- DISP1
HHATL -| HHAT
IQCE --- the complex of EFCAB7 + EVC/EVC2
KIF3A -> GLI1/GLI2/GLI3
HHIP -| SHH
SHH -> PTCH1/PTCH2; GAS1 group (GAS1, LRP2, BOC, CDON)
PTCH1/PTCH2 --- GAS1 group
MGRN1 -| SMO
MOSMO -| SMO
EVC/EVC2 --- SMO
SMO -| PRKACB
GRK2/GRK3 --- CSNK1A1 group
GRK2/GRK3 -> SMO
CSNK1A1 group -> SMO (phosphorylation)
GLI1/GLI2/GLI3 =| GLI1/GLI2/GLI3; PTCH1/PTCH2; HHIP; CCND1/CCND2; BCL2
CUL1 --- FBXW11/BTRC
The complex of CUL1 + FBXW11/BTRC ubiquitinates GLI1/GLI2/GLI3
SMURF1/SMURF2 ubiquitinates PTCH1/PTCH2
The complex of CUL3 + SPOPL/SPOP ubiquitinates SUFU
CUL3 --- SPOPL/SPOP
The complex of SPOPL/SPOP + CUL3 ubiquitinates GLI1/GLI2/GLI3
GLI1/GLI2/GLI3 => GLI1/GLI2/GLI3; PTCH1/PTCH2; HHIP; CCND1/CCND2; BCL2

Genes
PTCH1 (109323424): protein patched homolog 1 isoform X1 [K06225]
PTCH2 (109306992): LOW QUALITY PROTEIN: protein patched homolog 2 [K11101]
SMO (109316022): smoothened homolog [K06226]
GPR161 (109319353): G-protein coupled receptor 161 isoform X1 [K08439]
PRKACB (109307348): cAMP-dependent protein kinase catalytic subunit beta isoform X1 [K04345; EC 2.7.11.11]
CSNK1A1 (109309995): casein kinase I isoform X1 [K08957; EC 2.7.11.1]
CSNK1G1 (109308818): casein kinase I isoform X1 [K08958; EC 2.7.11.1]
CSNK1G2 (109324914): casein kinase I isoform X1 [K08958; EC 2.7.11.1]
109324504: casein kinase I isoform X1 [K08959; EC 2.7.11.1]
109316671: casein kinase I isoform X1 [K08960; EC 2.7.11.1]
GSK3B (109319208): glycogen synthase kinase-3 beta isoform X1 [K03083; EC 2.7.11.26]
GLI1 (109307656): zinc finger protein GLI1 [K16797]
GLI2 (109322842): zinc finger protein GLI2 isoform X1 [K16798]
GLI3 (109312795): transcriptional activator GLI3 isoform X1 [K06230]
SUFU (109323824): suppressor of fused homolog [K06229]
KIF7 (109308775): kinesin-like protein KIF7 [K18806]
HHIP (109309639): hedgehog-interacting protein [K06231]
CCND1 (109321196): G1/S-specific cyclin-D1 [K04503]
CCND2 (109316274): G1/S-specific cyclin-D2 isoform X1 [K10151]
BCL2 (109314888): apoptosis regulator Bcl-2 [K02161]
CUL1 (109313015): cullin-1 isoform X1 [K03347]
FBXW11 (109309939): F-box/WD repeat-containing protein 11 isoform X1 [K03362]
BTRC (109324068): F-box/WD repeat-containing protein 1A isoform X1 [K03362]
HHAT (109319057): protein-cysteine N-palmitoyltransferase HHAT [K24678; EC 2.3.1.-]
HHATL (109306015): protein-cysteine N-palmitoyltransferase HHAT-like protein [K24679]
SHH (109306891): sonic hedgehog protein [K11988]
DISP1 (109319757): protein dispatched homolog 1 isoform X1 [K24680]
SCUBE2 (109321451): signal peptide, CUB and EGF-like domain-containing protein 2 isoform X1 [K24706]
BOC (109319328): brother of CDO isoform X1 [K20020]
CDON (109317974): cell adhesion molecule-related/down-regulated by oncogenes isoform X1 [K20033]
GAS1 (109323256): growth arrest-specific protein 1 [K06232]
LRP2 (109322656): low-density lipoprotein receptor-related protein 2 [K06233]
MOSMO (109314874): uncharacterized protein C16orf52 homolog isoform X1 [K23663]
MGRN1 (109313458): E3 ubiquitin-protein ligase MGRN1 isoform X1 [K10604; EC 2.3.2.27]
SMURF1 (109314812): E3 ubiquitin-protein ligase SMURF1 [K04678; EC 2.3.2.26]
SMURF2 (109314971): E3 ubiquitin-protein ligase SMURF2 [K04678; EC 2.3.2.26]
GRK2 (109324606): beta-adrenergic receptor kinase 1 [K00910; EC 2.7.11.15]
GRK3 (109312973): beta-adrenergic receptor kinase 2 [K00910; EC 2.7.11.15]
EVC (109322136): ellis-van Creveld syndrome protein [K19605]
EVC2 (109322205): limbin isoform X1 [K19608]
EFCAB7 (109307552): EF-hand calcium-binding domain-containing protein 7 [K23852]
IQCE (109314817): IQ domain-containing protein E [K24677]
KIF3A (109310071): kinesin-like protein KIF3A isoform X1 [K10394]
CUL3 (109308630): cullin-3 [K03869]
SPOPL (109322987): speckle-type POZ protein-like [K10523]
SPOP (109318930): speckle-type POZ protein [K10523]
